A KEGG organism pathway
Organism: Actinoplanes sp. SE50 (Prokaryotes > Bacteria > Actinomycetota > Actinoplanes)
Derived from the reference map by orthology, which does not show that the pathway is active here.

Interactions and regulation (reference wiring, genes placed by orthology):
* beta-Lactam antibiotics inhibits ACWT_1634 [ftsI].
* beta-Lactam antibiotics indirectly activates ACWT_0765 [oppA] group (ACWT_0765 [oppA], ACWT_0766 [oppB], ACWT_0767 [oppC], ACWT_0768 [oppD], ACWT_0769 [oppF]).
* beta-Lactam antibiotics activates ACWT_2516 [blaR1].
* ACWT_2516 [blaR1] inhibits ACWT_2515 [blaI].
* ACWT_0765 [oppA] group indirectly activates ACWT_1399 [nagZ]/ACWT_6438 [nagZ]/ACWT_7279 [nagZ].
* ACWT_1399 [nagZ]/ACWT_6438 [nagZ]/ACWT_7279 [nagZ] indirectly inhibits ACWT_2515 [blaI].

Genes:
* ACWT_1399: glycoside hydrolase family 3 [K01207; EC 3.2.1.52]
* ACWT_6438: sugar hydrolase [K01207; EC 3.2.1.52]
* ACWT_7279: glycoside hydrolase [K01207; EC 3.2.1.52]
* ACWT_0765: 4-phytase [K15580]
* ACWT_0766: peptide ABC transporter [K15581]
* ACWT_0767: peptide ABC transporter permease [K15582]
* ACWT_0768: peptide ABC transporter ATP-binding protein [K15583]
* ACWT_0769: peptide ABC transporter ATP-binding protein [K10823]
* ACWT_2516: hypothetical protein [K02172]
* ACWT_2515: CopY family transcriptional regulator [K02171]
* ACWT_6184: hypothetical protein [K18148]
* ACWT_1634: penicillin-binding protein [K03587; EC 3.4.16.4]

The pathway described above: beta-Lactam resistance - Actinoplanes sp. SE50
KEGG pathway acts01501
Class: Human Diseases > Drug resistance: antimicrobial

The beta-lactam antibiotics are the most widely used group of antibiotics, which exert their effect by interfering with the structural crosslinking of peptidoglycans in bacterial cell walls. Over the past decades, a rapid increase in the number of beta-lactam-resistant clinical isolates is observed. Bacterial resistance to beta-lactam antibiotics can be achieved by any of the following strategies: producing inactivating enzymes called beta-lactamases, altering the beta-lactam targets of penicillin-binding proteins (PBPs), reducing transport of beta-lactams into the periplasmic space via changes in porins, and using the mechanisms for exclusion of beta-lactams by way of efflux pumps. Resistance may result from intrinsic properties of organisms, through gene mutations, and through plasmid- and transposon-specified genes.
